Terpenoid backbone biosynthesis in Plasmodium cynomolgi strain B
Subsystem of Path2Models BMID000000142117, a genome-scale metabolic model of Plasmodium cynomolgi strain B. It holds 14 reactions and 10 genes.
The model assigns no subsystems; reactions are grouped by the KEGG pathway of their KEGG reaction, so a group may be only a fragment of its pathway. Arrows are two-way because the pipeline did not curate directions.

1. Acetyl-CoA:acetyl-CoA C-acetyltransferase, EC 2.3.1.16, 2.3.1.9
   CoA + acetoacetyl-CoA(4-) ⇌ 2 acetyl-CoA(4-)  (intracellular)
   Genes: PCYB_126420

2. 1-Deoxy-D-xylulose-5-phosphate pyruvate-lyase (carboxylating), EC 2.2.1.7
   H(+) + pyruvate + D-glyceraldehyde 3-phosphate ⇌ CO(2) + 1-deoxy-D-xylulose 5-phosphate(2-)  (intracellular)
   Genes: PCYB_122560

3. 1-Deoxy-D-xylulose-5-phosphate isomeroreductase, EC 1.1.1.267
   H(+) + NADPH + 1-deoxy-D-xylulose 5-phosphate(2-) ⇌ 2-C-methyl-D-erythritol 4-phosphate(2-) + NADP(+)  (intracellular)
   Genes: PCYB_124770

4. dimethyallyl diphosphate:NADP+ oxidoreductase, EC 1.17.1.2
   Dimethylallyl diphosphate + H2O + NADP(+) ⇌ H(+) + NADPH + 1-hydroxy-2-methyl-2-(E)-butenyl 4-diphosphate  (intracellular)
   Genes: PCYB_021940

5. (E)-4-hydroxy-3-methylbut-2-en-1-yl-diphosphate:oxidized ferredoxin oxidoreductase (hydrating), EC 1.17.7.1
   H(+) + 2-C-methyl-D-erythritol 2,4-cyclic diphosphate(2-) + 2 reduced ferredoxin ⇌ 2 oxidized ferredoxin + H2O + 1-hydroxy-2-methyl-2-(E)-butenyl 4-diphosphate  (intracellular)
   Genes: PCYB_061710

6. R08210, EC 1.17.1.2
   Dimethylallyl diphosphate + H2O + NAD(+) ⇌ H(+) + NADH(2-) + 1-hydroxy-2-methyl-2-(E)-butenyl 4-diphosphate  (intracellular)
   Genes: PCYB_021940

7. isopentenyl-diphosphate:NAD(P)+ oxidoreductase, EC 1.17.1.2
   H2O + NADP(+) + Isopentenyl diphosphate ⇌ H(+) + NADPH + 1-hydroxy-2-methyl-2-(E)-butenyl 4-diphosphate  (intracellular)
   Genes: PCYB_021940

8. isopentenyl-diphosphate:NAD+ oxidoreductase, EC 1.17.1.2
   H2O + NAD(+) + Isopentenyl diphosphate ⇌ H(+) + NADH(2-) + 1-hydroxy-2-methyl-2-(E)-butenyl 4-diphosphate  (intracellular)
   Genes: PCYB_021940

9. ATP:4-(Cytidine 5'-diphospho)-2-C-methyl-D-erythritol 2-phosphotransferase, EC 2.7.1.148
   H(+) + 4-CDP-2-C-methyl-D-erythritol 2-phosphate + ADP ⇌ 4-CDP-2-C-methyl-D-erythritol(2-) + ATP  (intracellular)
   Genes: PCYB_103980

10. 2-Phospho-4-(cytidine 5'-diphospho)-2-C-methyl-D-erythritol CMP-lyase (cyclizing), EC 4.6.1.12
   4-CDP-2-C-methyl-D-erythritol 2-phosphate ⇌ 2-C-methyl-D-erythritol 2,4-cyclic diphosphate(2-) + CMP  (intracellular)
   Genes: PCYB_042060

11. GPPSYN-RXN, EC 2.5.1.1, 2.5.1.10, 2.5.1.29
   Dimethylallyl diphosphate + Isopentenyl diphosphate ⇌ Geranyl diphosphate + diphosphate(3-)  (intracellular)
   Genes: PCYB_093470

12. Geranyl-diphosphate:isopentenyl-diphosphate geranyltrans-transferase, EC 2.5.1.1, 2.5.1.10, 2.5.1.29
   Geranyl diphosphate + Isopentenyl diphosphate ⇌ diphosphate(3-) + Farnesyl diphosphate  (intracellular)
   Genes: PCYB_093470

13. (2E,6E)-farnesyl-diphosphate:isopentenyl-diphosphate cistransferase (adding 10-55 isopentenyl units), EC 2.5.1.87
   Farnesyl diphosphate + Isopentenyl diphosphate ⇌ diphosphate(3-) + Dehydrodolichol diphosphate  (intracellular)
   Genes: PCYB_051480

14. farnesyl-diphosphate:protein-cysteine farnesyltransferase, EC 2.5.1.58
   Farnesyl diphosphate + Protein-cysteine ⇌ diphosphate(3-) + S-Farnesyl protein  (intracellular)
   Genes: PCYB_095270

Genes: PCYB_126420, PCYB_122560, PCYB_124770, PCYB_103980, PCYB_042060, PCYB_061710, PCYB_021940, PCYB_093470, PCYB_051480, PCYB_095270